Organism: Dialister micraerophilus DSM 19965. Proteins placed by automatic annotation (unreviewed entries).

Member: 3-deoxy-8-phosphooctulonate synthase (EC 2.5.1.55). Genes: kdsA (HMPREF9083_0435, F2BW68)
  D-arabinose 5-phosphate + phosphoenolpyruvate + H2O = 3-deoxy-alpha-D-manno-2-octulosonate-8-phosphate + phosphate [RHEA:14053]

Pathway: lipopolysaccharide biosynthesis (bacterial outer membrane biogenesis) in Dialister micraerophilus DSM 19965.
